One subsystem of EMBL GEMs Alcanivorax dieselolei B5, a genome-scale metabolic model of Alcanivorax dieselolei B5: 3 reactions and 1 gene.
The model file names no subsystems; reactions are grouped by the subsystem or pathway that their identifiers have in BiGG, VMH, KEGG or MetaCyc, so a group may be only a fragment of its pathway.

1. Deoxyadenosine kinase, EC 2.7.1.76
   ATP + Deoxyadenosine => ADP + DAMP + H+  (cytosol)

2. Deoxyguanosine kinase, EC 2.7.1.113, 2.7.1.145, 2.7.1.74
   ATP + Deoxyguanosine => ADP + DGMP + H+  (cytosol)
   Genes: WP_081586924.1

3. Gnnuc, EC 3.2.2.8
   Guanosine + H2O => Guanine + D-Ribose  (cytosol)

Subsystem: Purine metabolism